MapMan bin: RNA processing > RNA chaperone activities > RNA chaperone (LA/IRP2)
Species: Erigeron canadensis
Database: MapMan bin assignment (PLAZA 5.0)
Identifier: 16.7.3
Parent bin: RNA processing > RNA chaperone activities

Genes assigned to this bin (1):
- ECA246G2183
